Organism: Homo sapiens

Predicted complexes listed under this subunit:
- HINT1, [this subunit], TTF2 [hu.MAP2]
- [this subunit], TTF2 [hu.MAP, hu.MAP2]

Subunit: HDAC7